Sulfur metabolism in Hydra vulgaris

Class: Energy metabolism. Proteins placed by automatic annotation (unreviewed entries).

Other members. Genes: SUOX (T2MF97)
